Lipid metabolism > sphingolipid metabolism > sphingolipid phosphorylation > long-chain base phosphate metabolism
Solanum lycopersicum, MapMan bin assignment (MapMan store resource 539)

Identifier: 5.4.5.3
Parent bin: Lipid metabolism > sphingolipid metabolism > sphingolipid phosphorylation
Child terms with annotated genes: Lipid metabolism > sphingolipid metabolism > sphingolipid phosphorylation > long-chain base phosphate metabolism > sphingoid long-chain base kinase (LCBK1) (1); Lipid metabolism > sphingolipid metabolism > sphingolipid phosphorylation > long-chain base phosphate metabolism > sphingoid long-chain base kinase (LCBK2) (1); Lipid metabolism > sphingolipid metabolism > sphingolipid phosphorylation > long-chain base phosphate metabolism > sphingoid long-chain base phosphate phosphatase (SPP1) (1); Lipid metabolism > sphingolipid metabolism > sphingolipid phosphorylation > long-chain base phosphate metabolism > sphingosine-1-phosphate lyase (DPL1) (1)

Lipid metabolism > sphingolipid metabolism > sphingolipid phosphorylation > long-chain base phosphate metabolism > sphingoid long-chain base kinase (LCBK1) (1):
LOC101267846

Lipid metabolism > sphingolipid metabolism > sphingolipid phosphorylation > long-chain base phosphate metabolism > sphingoid long-chain base kinase (LCBK2) (1):
- Solyc01g095010

Lipid metabolism > sphingolipid metabolism > sphingolipid phosphorylation > long-chain base phosphate metabolism > sphingoid long-chain base phosphate phosphatase (SPP1) (1):
- LOC101262898 (lipid phosphate phosphatase delta)

Lipid metabolism > sphingolipid metabolism > sphingolipid phosphorylation > long-chain base phosphate metabolism > sphingosine-1-phosphate lyase (DPL1) (1):
- LOC101252083 (sphingosine-1-phosphate lyase)
